L-proline degradation into L-glutamate in Paraburkholderia caffeinitolerans

Class: Amino-acid degradation. Proteins placed by automatic annotation (unreviewed entries).

Sub-pathway: L-glutamate from L-proline
Step 2 of 2: L-glutamate gamma-semialdehyde dehydrogenase (EC 1.2.1.88); proline dehydrogenase (EC 1.5.5.2). Genes: putA (LMG28688_01089, A0A6J5FMD7)
  L-glutamate 5-semialdehyde + NAD(+) + H2O = L-glutamate + NADH + 2 H(+) [RHEA:30235]
  L-proline + a quinone = (S)-1-pyrroline-5-carboxylate + a quinol + H(+) [RHEA:23784]
